KBase model GCF_000350305.1: Purine metabolism
Organism: Thermoplasmatales archaeon BRNA1
24 reactions and 17 genes.
The model file names no subsystems; reactions are grouped by the subsystem or pathway that their identifiers have in BiGG, VMH, KEGG or MetaCyc, so a group may be only a fragment of its pathway.

reaction | equation | compartment | EC | gene rule | PMID
ATP:AMP phosphotransferase | ATP + AMP + H+ ⇌ 2 ADP | cytosol | 2.7.4.3 | TALC_RS06195 | -
1-(5-Phospho-D-ribosyl)-5-amino-4-imidazolecarboxylate carboxy-lyase | H+ + 5'-Phosphoribosyl-4-carboxy-5-aminoimidazole → CO2 + AIR | cytosol | 4.1.1.21 | TALC_RS00160 or TALC_RS00160 | -
2-(Formamido)-N1-(5-phosphoribosyl)acetamidine cyclo-ligase (ADP-forming) | ATP + 5'-Phosphoribosylformylglycinamidine ⇌ ADP + Phosphate + H+ + AIR | cytosol | 6.3.3.1 | TALC_RS07420 | -
rxn04457 | 5-Hydroxy-2-oxo-4-ureido-2,5-dihydro-1H-imidazole-5-carboxylate → CO2 + (R)-Allantoin | cytosol | - | - | -
AMP:diphosphate phospho-D-ribosyltransferase | PRPP + Adenine → PPi + AMP + H+ | cytosol | 2.4.2.7, 2.4.2.8 | TALC_RS01540 and TALC_RS07180 | -
5-phosphoribosylamine:diphosphate phospho-alpha-D-ribosyltransferase (glutamate-amidating) | H2O + L-Glutamine + PRPP → PPi + L-Glutamate + H+ + 5-Phosphoribosylamine | cytosol | 2.4.2.14 | TALC_RS06085 | -
5-Phospho-D-ribosylamine:glycine ligase (ADP-forming) | ATP + Glycine + 5-Phosphoribosylamine → ADP + Phosphate + H+ + GAR | cytosol | 6.3.4.13 | TALC_RS07275 | -
10-Formyltetrahydrofolate:5'-phosphoribosylglycinamide formyltransferase | 10-Formyltetrahydrofolate + GAR ⇌ H+ + Tetrahydrofolate + N-Formyl-GAR | cytosol | 2.1.2.2 | TALC_RS06820 | -
10-Formyltetrahydrofolate:5'-phosphoribosyl-5-amino-4-imidazolecarboxamide formyltransferase | 10-Formyltetrahydrofolate + AICAR ⇌ Tetrahydrofolate + FAICAR | cytosol | 2.1.2.3 | TALC_RS00880 | -
IMP 1,2-hydrolase (decyclizing) | H2O + IMP ⇌ FAICAR | cytosol | 2.1.2.3, 3.5.4.10 | TALC_RS00880 or TALC_RS00825 | -
5'-Phosphoribosylformylglycinamide:L-glutamine amido-ligase (ADP-forming) | H2O + ATP + L-Glutamine + N-Formyl-GAR → ADP + Phosphate + L-Glutamate + H+ + 5'-Phosphoribosylformylglycinamidine | cytosol | 6.3.5.3 | TALC_RS00720 and TALC_RS00715 | -
ATP:GDP phosphotransferase | ATP + GDP ⇌ ADP + GTP | cytosol | 2.7.4.6 | TALC_RS00540 | -
IMP:L-aspartate ligase (GDP-forming) | GTP + L-Aspartate + IMP → Phosphate + GDP + 2 H+ + Adenylosuccinate | cytosol | 6.3.4.4 | TALC_RS03305 | -
N6-(1,2-dicarboxyethyl)AMP AMP-lyase (fumarate-forming) | Adenylosuccinate ⇌ AMP + Fumarate | cytosol | 4.3.2.2 | TALC_RS04395 | -
1-(5'-Phosphoribosyl)-5-amino-4-(N-succinocarboxamide)-imidazole AMP-lyase | SAICAR ⇌ H+ + Fumarate + AICAR | cytosol | 4.3.2.2 | TALC_RS04395 | -
1-(5-Phosphoribosyl)-5-amino-4-carboxyimidazole:L-aspartate ligase (ADP-forming) | ATP + L-Aspartate + 5'-Phosphoribosyl-4-carboxy-5-aminoimidazole → ADP + Phosphate + H+ + SAICAR | cytosol | 6.3.2.6 | TALC_RS02910 | -
ATP:IDP phosphotransferase | ATP + IDP ⇌ ADP + ITP | cytosol | 2.7.4.6 | TALC_RS00540 | -
ATP:dAMP phosphotransferase | ATP + H+ + dAMP ⇌ ADP + dADP | cytosol | 2.7.4.11, 2.7.4.3 | TALC_RS06195 | -
ATP:dADP phosphotransferase | ATP + dADP ⇌ ADP + dATP | cytosol | 2.7.4.6 | TALC_RS00540 | -
IMP:NAD+ oxidoreductase | H2O + NAD + IMP ⇌ NADH + H+ + XMP | cytosol | 1.1.1.205 | TALC_RS05130 | -
Xanthosine-5'-phosphate:ammonia ligase (AMP-forming) | ATP + NH3 + XMP → PPi + AMP + 3 H+ + GMP | cytosol | 6.3.4.1, 6.3.5.2 | - | -
2'-Deoxyguanosine 5'-diphosphate:oxidized-thioredoxin 2'-oxidoreductase | GDP + trdrd → H2O + dGDP + trdox | cytosol | 1.17.4.1 | - | -
ATP:dGDP phosphotransferase | ATP + dGDP ⇌ ADP + dGTP | cytosol | 2.7.4.6 | TALC_RS00540 | -
2'-Deoxyadenosine 5'-triphosphate:oxydized-thioredoxin 2'-oxidoreductase | ATP + trdrd → H2O + dATP + trdox | cytosol | 1.17.4.2 | - | -

Genes: TALC_RS04395, TALC_RS06195, TALC_RS00160, TALC_RS01540, TALC_RS07180, TALC_RS06085, TALC_RS00540, TALC_RS03305, TALC_RS02910, TALC_RS00880, TALC_RS00825, TALC_RS07275, TALC_RS07420, TALC_RS05130, TALC_RS00720, TALC_RS00715, TALC_RS06820